A KEGG organism pathway
Organism: Arthrobacter woluwensis (Prokaryotes > Bacteria > Actinomycetota > Arthrobacter)
Projected from a reference pathway through KEGG orthologs, so not all of it need apply to this organism.
Only part of this genome's gene assignments is listed here.

Reactions:
* D-Arginine => D-Ornithine. D-Arginine + H2O <=> D-Ornithine + Urea (R02458, EC 3.5.3.10). Catalysed by guanidinobutyrase / D-arginase: speB (G8758_00755).
* L-Alanine <=> D-Alanine (R00401, EC 5.1.1.1). Catalysed by alanine racemase: alr (G8758_09735).
* D-Glutamine => D-Glutamate. D-Glutamine + H2O <=> D-Glutamate + Ammonia (R01579, EC 3.5.1.2). Catalysed by phosphoribosylformylglycinamidine synthase subunit PurQ / glutaminase: purQ (G8758_15890).
* L-Glutamate <=> D-Glutamate (R00260, EC 5.1.1.3). Catalysed by glutamate racemase: G8758_12280.

Name of this pathway: D-Amino acid metabolism - Arthrobacter woluwensis
KEGG pathway aww00470
Class: Metabolism > Metabolism of other amino acids
